Peptidoglycan biosynthesis in Paenibacillus albiflavus

Class: Cell wall biogenesis. Proteins placed by automatic annotation (unreviewed entries).

Member: D-alanine--D-alanine ligase (EC 6.3.2.4). Genes: ddl (E0485_12225, A0A4R4EGA2), ddl (E0485_09395, A0A4R4EHN4)
  2 D-alanine + ATP = D-alanyl-D-alanine + ADP + phosphate + H(+) [RHEA:11224]
Member: UDP-N-acetylmuramate dehydrogenase (EC 1.3.1.98). Genes: murB (E0485_22115, A0A4R4DZV6)
  UDP-N-acetyl-alpha-D-muramate + NADP(+) = UDP-N-acetyl-3-O-(1-carboxyvinyl)-alpha-D-glucosamine + NADPH + H(+) [RHEA:12248]
Member: glutamate racemase (EC 5.1.1.3). Genes: racE (E0485_19845, A0A4R4E828)
  L-glutamate = D-glutamate [RHEA:12813]
Member: UDP-N-acetylmuramoyl-L-alanine--D-glutamate ligase (EC 6.3.2.9). Genes: murD (E0485_16690, A0A4V2WNH6)
  UDP-N-acetyl-alpha-D-muramoyl-L-alanine + D-glutamate + ATP = UDP-N-acetyl-alpha-D-muramoyl-L-alanyl-D-glutamate + ADP + phosphate + H(+) [RHEA:16429]
Member: UDP-N-acetylglucosamine 1-carboxyvinyltransferase (EC 2.5.1.7). Genes: murA (E0485_20335, A0A4R4E3E9), murA (E0485_22120, A0A4R4E4X7), murA (E0485_12545, A0A4R4EBV5), murA (E0485_07710, A0A4R4EIA4)
  phosphoenolpyruvate + UDP-N-acetyl-alpha-D-glucosamine = UDP-N-acetyl-3-O-(1-carboxyvinyl)-alpha-D-glucosamine + phosphate [RHEA:18681]
Member: UDP-N-acetylmuramate--L-alanine ligase (EC 6.3.2.8). Genes: murC (E0485_18665, A0A4R4E6N1), murC (E0485_03080, A0A4R4EIY0)
  UDP-N-acetyl-alpha-D-muramate + L-alanine + ATP = UDP-N-acetyl-alpha-D-muramoyl-L-alanine + ADP + phosphate + H(+) [RHEA:23372]
Member: UDP-N-acetylmuramoyl-L-alanyl-D-glutamate--2,6-diaminopimelate ligase (EC 6.3.2.13). Genes: murE (E0485_16710, A0A4R4E742)
  UDP-N-acetyl-alpha-D-muramoyl-L-alanyl-D-glutamate + meso-2,6-diaminopimelate + ATP = UDP-N-acetyl-alpha-D-muramoyl-L-alanyl-gamma-D-glutamyl-meso-2,6-diaminopimelate + ADP + phosphate + H(+) [RHEA:23676]
Member: UDP-N-acetylmuramoyl-tripeptide--D-alanyl-D-alanine ligase (EC 6.3.2.10). Genes: murF (E0485_16705, A0A4R4EC73), murF (E0485_05030, A0A4R4ENU0)
  D-alanyl-D-alanine + UDP-N-acetyl-alpha-D-muramoyl-L-alanyl-gamma-D-glutamyl-meso-2,6-diaminopimelate + ATP = UDP-N-acetyl-alpha-D-muramoyl-L-alanyl-gamma-D-glutamyl-meso-2,6-diaminopimeloyl-D-alanyl-D-alanine + ADP + phosphate + H(+) [RHEA:28374]
Member: phospho-N-acetylmuramoyl-pentapeptide-transferase (EC 2.7.8.13). Genes: mraY (E0485_16700, A0A4R4E711), mraY (E0485_16695, A0A4R4E961)
  UDP-N-acetyl-alpha-D-muramoyl-L-alanyl-gamma-D-glutamyl-meso-2,6-diaminopimeloyl-D-alanyl-D-alanine + di-trans,octa-cis-undecaprenyl phosphate = di-trans,octa-cis-undecaprenyl diphospho-N-acetyl-alpha-D-muramoyl-L-alanyl-D-glutamyl-meso-2,6-diaminopimeloyl-D-alanyl-D-alanine + UMP [RHEA:28386]
Member: undecaprenyldiphospho-muramoylpentapeptide beta-N-acetylglucosaminyltransferase (EC 2.4.1.227). Genes: murG (E0485_03275, A0A4R4EKC2)
  di-trans,octa-cis-undecaprenyl diphospho-N-acetyl-alpha-D-muramoyl-L-alanyl-D-glutamyl-meso-2,6-diaminopimeloyl-D-alanyl-D-alanine + UDP-N-acetyl-alpha-D-glucosamine = di-trans,octa-cis-undecaprenyl diphospho-[N-acetyl-alpha-D-glucosaminyl-(1->4)]-N-acetyl-alpha-D-muramoyl-L-alanyl-D-glutamyl-meso-2,6-diaminopimeloyl-D-alanyl-D-alanine + UDP + H(+) [RHEA:31227]
Other members. Genes: E0485_22040 (A0A4R4E0F9), E0485_20080 (A0A4R4E4A2), E0485_11505 (A0A4R4EB48), E0485_10920 (A0A4R4EH60), E0485_03500 (A0A4R4EN56), amj (E0485_19425, A0A4V2WNA0)
